Organism: Solanum lycopersicum

Inferred computationally, by protein orthology, from the curated rice pathway; names of forms and residue numbers follow that pathway's proteins.

Steps (the source gives no order; links and order are inferred where one step's product is used by another):

Step 1. Auxin efflux transport (plasma membrane)
Reaction: IAA(-) [cytosol] → IAA(-) [periplasmic space]
Catalysed by: (PIN) Auxin efflux transporter [plasma membrane], auxin efflux transmembrane transporter activity
Where:
  IAA(-) = indole-3-acetate
  (PIN) Auxin efflux transporter = any of Homologues of OS11G0122800, Homologues of PIN1d, PIN2, Solyc01g068410.3, PIN8
  Homologues of OS11G0122800 = any of PIN10, Solyc01g068410.3
  Homologues of PIN1d = any of PIN7, PIN9
Leads to: step 2

Step 2. Auxin influx transport (plasma membrane)
Reaction: IAA(-) [periplasmic space] → IAA(-) [cytosol]
Catalysed by: Homologues of YSL15 [plasma membrane], iron-nicotianamine transmembrane transporter activity
Where:
  Homologues of YSL15 = any of Solyc03g082620.3, LOC101265663
Leads to: step 1

Participating genes (8): LOC101265663, PIN10, PIN2, PIN7, PIN8, PIN9, Solyc01g068410.3, Solyc03g082620.3

These steps make up the pathway: Polar auxin transport
Plant Reactome R-SLY-8858053; GO: auxin polar transport (GO:0009926)

Parent pathway: Auxin transport; Root gravitropism